Pathway: Nucleocytoplasmic transport - Dendrobates tinctorius (dyeing poison frog)
KEGG pathway dtc03013
Organism: Dendrobates tinctorius (dyeing poison frog) (Eukaryotes > Animals > Amphibians > Anura)
Derived from the reference map by orthology, which does not show that the pathway is active here.
Class: Genetic Information Processing > Translation

The exchange of molecules between the nucleus and cytoplasm is mediated through nuclear pore complexes (NPCs) embedded in the nuclear envelope. The NPC is composed of highly conserved, distinct structural modules: the inner pore ring, the cytoplasmic and nuclear rings as well as the cytoplasmic filaments and the nuclear basket. Nuclear transport receptors (e.g. importins and exportins) mediate translocation of cargos through the NPC. Cargo proteins harbouring a nuclear export signal (NES) bind to exportins and Ran-GTP to form an export complex in the nucleoplasm. Nuclear export of bulk mRNA is provided by the non-karyopherin transport proteins TAP-p15 in a Ran-GTP-independent manner. Several EJC factors are known to function in mRNA export.

## Genes
* NMD3 (141092623): 60S ribosomal export protein NMD3 [K07562]
* 141058142: GTP-binding nuclear protein Ran [K07936]
* RAN (141060711): GTP-binding nuclear protein Ran [K07936]
* 141096361: nucleoprotein TPR [K09291]
* UBE2I (141058974): ubiquitin-conjugating enzyme E2 I [K10577]
* SUMO1 (141054254): small ubiquitin-related modifier [K12160]
* SUMO3 (141054288): small ubiquitin-related modifier [K12160]
* SUMO2 (141099916): small ubiquitin-related modifier [K12160]
* 141101413: E3 SUMO-protein ligase RanBP2 [K12172; EC 2.3.2.-]
* DDX39B (141051787): ATP-dependent RNA helicase UAP56/SUB2 [K12812; EC 5.6.2.7]
* RBM8A (141082870): RNA-binding protein 8A [K12876]
* MAGOH (141076313): protein mago nashi [K12877]
* THOC1 (141053800): THO complex subunit 1 [K12878]
* THOC2 (141050914): THO complex subunit 2 [K12879]
* 141058110: THO complex subunit 3 [K12880]
* THOC3 (141080601): THO complex subunit 3 [K12880]
* ALYREF (141100023): THO complex subunit 4 [K12881]
* NCBP1 (141052480): nuclear cap-binding protein subunit 1 [K12882]
* NCBP2 (141092514): nuclear cap-binding protein subunit 2 [K12883]
* EIF4A3 (141063443): ATP-dependent RNA helicase [K13025; EC 5.6.2.7]
* PNN (141091891): pinin [K13114]
* SRRM1 (141086411): serine/arginine repetitive matrix protein 1 [K13171]
* THOC5 (141057958): THO complex subunit 5 [K13174]
* THOC6 (141073151): THO complex subunit 6 [K13175]
* THOC7 (141084822): THO complex subunit 7 [K13176]
* SEC13 (141088784): protein transport protein SEC13 [K14004]
* NXF1 (141058392): nuclear RNA export factor [K14284]
* 141059990: nuclear RNA export factor [K14284]
* NXT2 (141050934): NTF2-related export protein 1/2 [K14285]
* XPOT (141059171): exportin-T [K14288]
* XPO5 (141078090): exportin-5 [K14289]
* XPO1 (141057358): exportin-1 [K14290]
* PHAX (141062284): phosphorylated adapter RNA export protein [K14291]
* KPNB1 (141086439): importin subunit beta-1 [K14293]
* PYM1 (141055583): partner of Y14 and mago [K14294]
* NUP50 (141083423): nuclear pore complex protein Nup50 [K14295]
* NUP153 (141101175): nuclear pore complex protein Nup153 [K14296]
* NUP98 (141069360): nuclear pore complex protein Nup98-Nup96 [K14297]
* RAE1 (141094751): mRNA export factor [K14298]
* SEH1L (141101171): nucleoporin SEH1 [K14299]
* NUP133 (141072934): nuclear pore complex protein Nup133 [K14300]
* NUP107 (141059199): nuclear pore complex protein Nup107 [K14301]
* NUP37 (141088929): nuclear pore complex protein Nup37 [K14302]
* NUP160 (141074090): nuclear pore complex protein Nup160 [K14303]
* NUP85 (141099915): nuclear pore complex protein Nup85 [K14304]
* NUP43 (141072926): nuclear pore complex protein Nup43 [K14305]
* 141087516: nuclear pore complex protein Nup62 [K14306]
* NUP58 (141096474): nucleoporin p58/p45 [K14307]
* NUP54 (141046647): nuclear pore complex protein Nup54 [K14308]
* NUP93 (141096011): nuclear pore complex protein Nup93 [K14309]
* NUP205 (141083328): nuclear pore complex protein Nup205 [K14310]
* NUP188 (141046554): nuclear pore complex protein Nup188 [K14311]
* NUP155 (141048412): nuclear pore complex protein Nup155 [K14312]
* 141084249: nuclear pore complex protein Nup53 [K14313]
* NUP35 (141091787): nuclear pore complex protein Nup53 [K14313]
* NUP210 (141088275): nuclear pore complex protein Nup210 [K14314]
* 141095541: nuclear pore complex protein Nup210 [K14314]
* NDC1 (141076289): nucleoporin NDC1 [K14315]
* 141080498: nuclear pore complex protein Nup121 [K14316]
* NUP214 (141059811): nuclear pore complex protein Nup214 [K14317]
* NUP88 (141101454): nuclear pore complex protein Nup88 [K14318]
* RANGAP1 (141052338): Ran GTPase-activating protein 1 [K14319]
* AAAS (141049610): aladin [K14320]
* NUP42 (141095425): nucleoporin-like protein 2 [K14321]
* CASC3 (141086497): protein CASC3 [K14323]
* SAP18 (141096443): histone deacetylase complex subunit SAP18 [K14324]
* RNPS1 (141057080): RNA-binding protein with serine-rich domain 1 [K14325]
* UPF1 (141049773): regulator of nonsense transcripts 1 [K14326; EC 5.6.2.5, 5.6.2.3]
* UPF2 (141100472): regulator of nonsense transcripts 2 [K14327]
* UPF3B (141073637): regulator of nonsense transcripts 3 [K14328]
* UPF3A (141101422): regulator of nonsense transcripts 3 [K14328]
* KPNA6 (141055032): importin subunit alpha-6/7 [K15042]
* KPNA7 (141049845): importin subunit alpha-1/8 [K15043]
* KPNA2 (141094078): importin subunit alpha-1/8 [K15043]
* TNPO3 (141092896): transportin-3 [K15436]
* CSE1L (141094671): exportin-2 (importin alpha re-exporter) [K18423]
* XPO7 (141060766): exportin-7 [K18460]
* 141085168: ATP-dependent RNA helicase DDX19/DBP5 [K18655; EC 5.6.2.7]
* GLE1 (141046608): nucleoporin GLE1 [K18723]
* TNPO2 (141099243): transportin-2 [K18727]
* TNPO1 (141097086): transportin-1 [K18752]
* IPO4 (141089079): importin-4 [K20221]
* IPO5 (141084691): importin-5 [K20222]
* IPO7 (141074107): importin-7 [K20223]
* IPO9 (141047442): importin-9 [K20224]
* TMEM33 (141096709): transmembrane protein 33 [K20724]
* KPNA4 (141092626): importin subunit alpha-4/3 [K23583]
* KPNA3 (141096591): importin subunit alpha-4/3 [K23583]
* KPNA1 (141091445): importin subunit alpha-5 [K23940]
* AHCTF1 (141049022): protein ELYS [K25129]
* IPO11 (141097179): importin-11 [K25201]
* XPO4 (141096446): exportin-4 [K25203]
* XPO6 (141057019): exportin-6 [K25204]
